MapMan bin: Protein modification > cysteine disulfide formation > chloroplast
Species: Vaccinium macrocarpon
Database: MapMan bin assignment (PLAZA 5.0)
Identifier: 18.12.2
Parent bin: Protein modification > cysteine disulfide formation
Child terms with annotated genes: Protein modification > cysteine disulfide formation > chloroplast > thiol-disulfide oxidoreductase (LTO1) (1); Protein modification > cysteine disulfide formation > chloroplast > protein disulfide isomerase (SCO2/CYO1) (1)

Protein modification > cysteine disulfide formation > chloroplast > thiol-disulfide oxidoreductase (LTO1) (1):
vmacro20502

Protein modification > cysteine disulfide formation > chloroplast > protein disulfide isomerase (SCO2/CYO1) (1):
vmacro02203
